# DNA replication - Methylobacterium terrae
KEGG pathway mtea03030
Organism: Methylobacterium terrae (Prokaryotes > Bacteria > Alphaproteobacteria > Methylobacterium)
The steps and any description are KEGG's general ones. This genome's genes are matched to them by orthology.
Class: Genetic Information Processing > Replication and repair

A complex network of interacting proteins and enzymes is required for DNA replication. Generally, DNA replication follows a multistep enzymatic pathway. At the DNA replication fork, a DNA helicase (DnaB or MCM complex) precedes the DNA synthetic machinery and unwinds the duplex parental DNA in cooperation with the SSB or RPA. On the leading strand, replication occurs continuously in a 5 to 3 direction, whereas on the lagging strand, DNA replication occurs discontinuously by synthesis and joining of short Okazaki fragments. In prokaryotes, the leading strand replication apparatus consists of a DNA polymerase (pol III core), a sliding clamp (beta), and a clamp loader (gamma delta complex). The DNA primase (DnaG) is needed to form RNA primers. Normally, during replication of the lagging-strand DNA template, an RNA primer is removed either by an RNase H or by the 5 to 3 exonuclease activity of DNA pol I, and the DNA ligase joins the Okazaki fragments. In eukaryotes, three DNA polymerases (alpha, delta, and epsilon) have been identified. DNA primase forms a permanent complex with DNA polymerase alpha. PCNA and RFC function as a clamp and a clamp loader. FEN 1 and RNase H1 remove the RNA from the Okazaki fragments and DNA ligase I joins the DNA.

Genes
  DK419_20210: 3'-5' exonuclease [K02342; EC 2.7.7.7]
  DK419_20485: DNA polymerase III subunit epsilon [K02342; EC 2.7.7.7]
  DK419_27180: DNA polymerase III subunit epsilon [K02342; EC 2.7.7.7]
  DK419_27715: DNA polymerase III [K02342; EC 2.7.7.7]
  DK419_09070: DNA polymerase III subunit alpha [K02337; EC 2.7.7.7]
  DK419_28130: DNA polymerase III subunit gamma/tau [K02343; EC 2.7.7.7]
  DK419_26235: DNA polymerase III subunit delta' [K02341; EC 2.7.7.7]
  DK419_20240: DNA polymerase III subunit delta [K02340; EC 2.7.7.7]
  DK419_18450: DNA polymerase III subunit chi [K02339; EC 2.7.7.7]
  DK419_00010: DNA polymerase III subunit beta [K02338; EC 2.7.7.7]
  DK419_08350: replicative DNA helicase [K02314; EC 5.6.2.3]
  DK419_23140: DNA primase [K02316; EC 2.7.7.101]
  DK419_11435: single-stranded DNA-binding protein [K03111]
  DK419_18895: ribonuclease HI [K03469; EC 3.1.26.4]
  DK419_18230: ribonuclease HII [K03470; EC 3.1.26.4]
  DK419_02690: DNA polymerase I [K02335; EC 2.7.7.7]
  DK419_27720: DNA ligase (NAD(+)) LigA [K01972; EC 6.5.1.2]
